Organism: Herbiconiux flava. Proteins placed by automatic annotation (unreviewed entries).

Sub-pathway: N(2)-acetyl-L-ornithine from L-glutamate
Step 1 of 4: amino-acid N-acetyltransferase (EC 2.3.1.1); glutamate N-acetyltransferase (EC 2.3.1.35). Genes: argJ (BJ984_002018, A0A852SQ29), argJ (BJ984_003688, A0A852STY5)
  L-glutamate + acetyl-CoA = N-acetyl-L-glutamate + CoA + H(+) [RHEA:24292]
  N(2)-acetyl-L-ornithine + L-glutamate = N-acetyl-L-glutamate + L-ornithine [RHEA:15349]
Step 2 of 4: acetylglutamate kinase (EC 2.7.2.8). Genes: argB (BJ984_002019, A0A852SPU2), argB (BJ984_003689, A0A852SUD3)
  N-acetyl-L-glutamate + ATP = N-acetyl-L-glutamyl 5-phosphate + ADP [RHEA:14629]
Step 3 of 4: N-acetyl-gamma-glutamyl-phosphate reductase (EC 1.2.1.38). Genes: argC (BJ984_002017, A0A852SPV9), argC (BJ984_003687, A0A852SUS4)
  N-acetyl-L-glutamate 5-semialdehyde + phosphate + NADP(+) = N-acetyl-L-glutamyl 5-phosphate + NADPH + H(+) [RHEA:21588]
Step 4 of 4: acetylornithine transaminase (EC 2.6.1.11). Genes: argD (BJ984_003690, A0A852STV7)
  N(2)-acetyl-L-ornithine + 2-oxoglutarate = N-acetyl-L-glutamate 5-semialdehyde + L-glutamate [RHEA:18049]

Sub-pathway: carbamoyl phosphate from bicarbonate
Step 1 of 1: carbamoyl-phosphate synthase (glutamine-hydrolyzing) (EC 6.3.5.5). Genes: carA (BJ984_002627, A0A852SRG7)
  hydrogencarbonate + L-glutamine + 2 ATP + H2O = carbamoyl phosphate + L-glutamate + 2 ADP + phosphate + 2 H(+) [RHEA:18633]
  L-glutamine + H2O = L-glutamate + NH4(+) [RHEA:15889]
Step 1 of 1: carbamoyl-phosphate synthase (glutamine-hydrolyzing) (EC 6.3.5.5); carbamoyl-phosphate synthase (ammonia) (EC 6.3.4.16). Genes: carB (BJ984_002626, A0A852SRA2)
  hydrogencarbonate + L-glutamine + 2 ATP + H2O = carbamoyl phosphate + L-glutamate + 2 ADP + phosphate + 2 H(+) [RHEA:18633]
  hydrogencarbonate + NH4(+) + 2 ATP = carbamoyl phosphate + 2 ADP + phosphate + 2 H(+) [RHEA:18029]

Sub-pathway: L-arginine from L-ornithine and carbamoyl phosphate
Step 2 of 3: argininosuccinate synthase (EC 6.3.4.5). Genes: argG (BJ984_001136, A0A852S9T6), argG (BJ984_003692, A0A852SV89)
  L-citrulline + L-aspartate + ATP = 2-(N(omega)-L-arginino)succinate + AMP + diphosphate + H(+) [RHEA:10932]
Step 3 of 3: argininosuccinate lyase (EC 4.3.2.1). Genes: argH (BJ984_002022, A0A852SQ07)
  2-(N(omega)-L-arginino)succinate = fumarate + L-arginine [RHEA:24020]

Not placed at a step:
Other members. Genes: BJ984_003693 (A0A852SUM7)

Pathway: L-arginine biosynthesis (amino-acid biosynthesis) in Herbiconiux flava.
